Lipid metabolism > lipid trafficking > peroxisomal fatty acid transporter (PXA1)
Saccharum spontaneum, MapMan bin assignment (PLAZA 5.0)

Identifier: 5.8.4
Parent bin: Lipid metabolism > lipid trafficking

Genes assigned to this bin (10):
- Sspon.02G0027390-1A
- Sspon.03G0025740-1B
- Sspon.07G0033720-1C
- Sspon.07G0033720-2D
- Sspon.03G0041380-1C
- Sspon.07G0016090-1A
- Sspon.03G0025740-2C
- Sspon.03G0025740-3D
- Sspon.07G0033730-1C
- Sspon.02G0027390-2C
